One subsystem of KBase model GCF_000015305.1, a genome-scale metabolic model of Mycolicibacterium vanbaalenii PYR-1: 4 reactions and 4 genes.
The model file names no subsystems; reactions are grouped by the subsystem or pathway that their identifiers have in BiGG, VMH, KEGG or MetaCyc, so a group may be only a fragment of its pathway.

1. Biotin sulfoxide reductase
   NADPH + H+ + d-biotin d-sulfoxide ⇌ H2O + NADP + BIOT  (cytosol)
   Genes: MVAN_RS12225

2. 6-Carboxyhexanoyl-CoA:L-alanine C-carboxyhexanoyltransferase (decarboxylating), EC 2.3.1.47
   L-Alanine + H+ + Pimeloyl-CoA → CoA + CO2 + 8-Amino-7-oxononanoate  (cytosol)
   Genes: MVAN_RS14010

3. S-Adenosyl-L-methionine:8-amino-7-oxononanoate aminotransferase, EC 2.6.1.62
   S-Adenosyl-L-methionine + 8-Amino-7-oxononanoate ⇌ 7-8-Diaminononanoate + S-Adenosyl-4-methylthio-2-oxobutanoate  (cytosol)
   Genes: MVAN_RS14005

4. 7,8-Diaminononanoate:carbon-dioxide cyclo-ligase, EC 6.3.3.3
   ATP + CO2 + 7-8-Diaminononanoate → ADP + Phosphate + 3 H+ + Dethiobiotin  (cytosol)
   Genes: MVAN_RS14015

Subsystem: Biotin metabolism